Cysteine Metabolism in Succinimonas amylolytica DSM 2873
Subsystem of EMBL GEMs Succinimonas amylolytica DSM 2873, a genome-scale metabolic model of Succinimonas amylolytica DSM 2873. It holds 6 reactions and 10 genes.
The model file names no subsystems; reactions are grouped by the subsystem or pathway that their identifiers have in BiGG, VMH, KEGG or MetaCyc, so a group may be only a fragment of its pathway.

1. Alanyl aminopeptidase (cys-gly), EC 3.4.13.18
   Cys-Gly + H2O => L-Cysteine + Glycine  (cytosol)
   Genes: WP_019001780.1 or WP_019002962.1 or WP_019002963.1 or WP_084761675.1

2. Cysteine desulfurase
   L-Cysteine => L-Alanine + Sulfur  (cytosol)
   Genes: WP_019002962.1

3. Sulfate adenyltransferase, EC 2.7.7.4
   ATP + GTP + H2O + Sulfate => Adenosine 5'-phosphosulfate + GDP + Phosphate + Diphosphate  (cytosol)
   Genes: WP_019000480.1

4. Serine O-acetyltransferase, EC 2.3.1.30
   Acetyl-CoA + L-Serine <=> O-Acetyl-L-serine + CoA  (cytosol)
   Genes: WP_019003024.1

5. Cysteine synthase, EC 2.5.1.65
   O-Acetyl-L-serine + Hydrogen sulfide => Acetate + L-Cysteine + H+  (cytosol)
   Genes: WP_019002288.1 or WP_019002674.1 or WP_026297880.1

6. O-acetyl-L-serine sulfhydrylase, EC 2.5.1.47
   O-Acetyl-L-serine + Thiosulfate => Acetate + S-Sulfo-L-cysteine  (cytosol)
   Genes: WP_019001227.1

Genes: WP_019001780.1, WP_019002962.1, WP_019002963.1, WP_084761675.1, WP_019002288.1, WP_019002674.1, WP_026297880.1, WP_019000480.1, WP_019003024.1, WP_019001227.1